Organism: Cuspidothrix issatschenkoi CHARLIE-1. Proteins placed by automatic annotation (unreviewed entries).

Sub-pathway: 5-aminolevulinate from L-glutamyl-tRNA(Glu)
Step 1 of 2: glutamyl-tRNA reductase (EC 1.2.1.70). Genes: hemA (CUN59_08830, A0A2S6CV68)
  (S)-4-amino-5-oxopentanoate + tRNA(Glu) + NADP(+) = L-glutamyl-tRNA(Glu) + NADPH + H(+) [RHEA:12344]
Step 2 of 2: glutamate-1-semialdehyde 2,1-aminomutase (EC 5.4.3.8). Genes: hemL (CUN59_02375, A0A2S6CYV0)
  (S)-4-amino-5-oxopentanoate = 5-aminolevulinate [RHEA:14265]

Sub-pathway: coproporphyrinogen-III from 5-aminolevulinate
Step 1 of 4: porphobilinogen synthase (EC 4.2.1.24). Genes: CUN59_05920 (A0A2S6CWY7), CUN59_04135 (A0A2S6CXY7)
  2 5-aminolevulinate = porphobilinogen + 2 H2O + H(+) [RHEA:24064]
Step 4 of 4: uroporphyrinogen decarboxylase (EC 4.1.1.37). Genes: hemE (CUN59_14635, A0A2S6CSK6)
  uroporphyrinogen III + 4 H(+) = coproporphyrinogen III + 4 CO2 [RHEA:19865]

Sub-pathway: protoporphyrin-IX from protoporphyrinogen-IX
Step 1 of 1. Genes: hemJ (CUN59_03655, A0A2S6CXL5)
  protoporphyrinogen IX + 3 A = protoporphyrin IX + 3 AH2 [RHEA:62000]

Pathway: protoporphyrin-IX biosynthesis (porphyrin-containing compound metabolism) in Cuspidothrix issatschenkoi CHARLIE-1.
